Target: VWA5B1
Organism: Homo sapiens
Evidence: text mining, prediction, high-throughput screens or automatic expansion of pathway diagrams; not curated as such by hand
Identifier: Q5TIE3
Protein name: von Willebrand factor A domain-containing protein 5B1

Text-mined or predicted regulation:
- Transcription factors without a cited paper, each regulates transcription of VWA5B1: CTCF, EGR1, ESR1, FOS, FOXA1, GATA3, HNF4A, PRDM14, SOX2, STAT1, TFAP2C [PAZAR, DoRothEA confidence D]